Organism: Oryza barthii
Source: PlantRegMap (part 4 of 6)
Method: promoter scan with the factor's binding motif, no further support

Genes with the motif in their promoter, continued:
OBART05G16630 OBART05G16640 OBART05G16680 OBART05G16770 OBART05G16780 OBART05G16790 OBART05G16810 OBART05G16900 OBART05G16910 OBART05G16940 OBART05G16980 OBART05G17000 OBART05G17010 OBART05G17060 OBART05G17070 OBART05G17090 OBART05G17100 OBART05G17110 OBART05G17130 OBART05G17310 OBART05G17330 OBART05G17340 OBART05G17370 OBART05G17380 OBART05G17390
OBART05G17410 OBART05G17420 OBART05G17440 OBART05G17450 OBART05G17460 OBART05G17470 OBART05G17480 OBART05G17490 OBART05G17550 OBART05G17560 OBART05G17570 OBART05G17580 OBART05G17590 OBART05G17610 OBART05G17620 OBART05G17700 OBART05G17710 OBART05G17730 OBART05G17740 OBART05G17770 OBART05G17780 OBART05G17830 OBART05G17860 OBART05G17890 OBART05G17900
OBART05G18010 OBART05G18030 OBART05G18040 OBART05G18070 OBART05G18080 OBART05G18090 OBART05G18110 OBART05G18160 OBART05G18210 OBART05G18220 OBART05G18230 OBART05G18250 OBART05G18280 OBART05G18310 OBART05G18320 OBART05G18390 OBART05G18410 OBART05G18430 OBART05G18440 OBART05G18450 OBART05G18510 OBART05G18550 OBART05G18560 OBART05G18580 OBART05G18590
OBART05G18640 OBART05G18690 OBART05G18710 OBART05G18730 OBART05G18740 OBART05G18750 OBART05G18770 OBART05G18810 OBART05G18830 OBART05G18840 OBART05G18850 OBART05G18880 OBART05G18910 OBART05G19000 OBART05G19010 OBART05G19020 OBART05G19050 OBART05G19080 OBART05G19090 OBART05G19110 OBART05G19130 OBART05G19160 OBART05G19170 OBART05G19200 OBART05G19220
OBART05G19230 OBART05G19290 OBART05G19310 OBART05G19330 OBART05G19340 OBART05G19350 OBART05G19360 OBART05G19410 OBART05G19420 OBART05G19450 OBART05G19480 OBART05G19490 OBART05G19530 OBART05G19540 OBART05G19680 OBART05G19760 OBART05G19800 OBART05G19840 OBART05G19850 OBART05G19860 OBART05G19870 OBART05G19880 OBART05G19910 OBART05G19940 OBART05G19950
OBART05G19960 OBART05G20040 OBART05G20070 OBART05G20080 OBART05G20090 OBART05G20180 OBART05G20190 OBART05G20210 OBART05G20240 OBART05G20260 OBART05G20280 OBART05G20290 OBART05G20310 OBART05G20320 OBART05G20330 OBART05G20340 OBART05G20360 OBART05G20390 OBART05G20410 OBART05G20420 OBART05G20480 OBART05G20490 OBART05G20510 OBART05G20520 OBART05G20530
OBART05G20560 OBART05G20580 OBART05G20640 OBART05G20680 OBART05G20690 OBART05G20720 OBART05G20730 OBART05G20740 OBART05G20760 OBART05G20770 OBART05G20800 OBART05G20810 OBART05G20910 OBART05G20940 OBART05G20970 OBART05G20980 OBART05G21020 OBART05G21040 OBART05G21050 OBART05G21150 OBART05G21190 OBART05G21210 OBART05G21250 OBART05G21270 OBART05G21290
OBART05G21330 OBART05G21360 OBART05G21400 OBART05G21410 OBART05G21420 OBART05G21440 OBART05G21520 OBART05G21550 OBART05G21570 OBART05G21600 OBART05G21610 OBART05G21620 OBART05G21650 OBART05G21660 OBART05G21710 OBART05G21770 OBART05G21790 OBART05G21810 OBART05G21820 OBART05G21840 OBART05G21850 OBART05G21880 OBART05G21930 OBART05G21990 OBART05G22010
OBART05G22070 OBART05G22100 OBART05G22220 OBART05G22270 OBART05G22280 OBART05G22300 OBART05G22310 OBART05G22370 OBART05G22400 OBART05G22430 OBART05G22450 OBART05G22490 OBART05G22500 OBART05G22540 OBART05G22570 OBART05G22580 OBART05G22620 OBART05G22630 OBART05G22700 OBART05G22710 OBART05G22720 OBART05G22750 OBART05G22770 OBART05G22780 OBART05G22810
OBART05G22820 OBART05G22890 OBART05G22910 OBART05G22950 OBART05G22990 OBART05G23020 OBART05G23030 OBART05G23060 OBART05G23080 OBART05G23090 OBART05G23100 OBART05G23240 OBART05G23270 OBART05G23340 OBART05G23390 OBART05G23400 OBART05G23430 OBART05G23470 OBART05G23480 OBART05G23510 OBART05G23520 OBART05G23540 OBART05G23550 OBART05G23570 OBART05G23580
OBART05G23590 OBART05G23600 OBART05G23620 OBART05G23630 OBART05G23650 OBART05G23660 OBART05G23760 OBART05G23770 OBART05G23830 OBART05G23850 OBART05G23910 OBART05G23920 OBART05G23930 OBART05G23950 OBART05G23980 OBART05G24010 OBART05G24020 OBART05G24110 OBART05G24140 OBART05G24160 OBART05G24180 OBART05G24210 OBART05G24240 OBART05G24260 OBART05G24310
OBART05G24410 OBART05G24490 OBART05G24530 OBART05G24580 OBART05G24620 OBART05G24640 OBART05G24680 OBART05G24690 OBART05G24700 OBART05G24710 OBART05G24740 OBART05G24760 OBART05G24770 OBART05G24780 OBART05G24790 OBART05G24800 OBART05G24820 OBART05G24830 OBART05G24840 OBART05G24870 OBART05G24880 OBART05G24900 OBART05G24920 OBART05G24930 OBART05G24950
OBART05G24970 OBART05G24990 OBART05G25010 OBART05G25030 OBART05G25040 OBART05G25060 OBART05G25090 OBART05G25100 OBART05G25120 OBART05G25160 OBART05G25180 OBART05G25210 OBART05G25230 OBART05G25250 OBART05G25260 OBART05G25280 OBART05G25310 OBART05G25320 OBART05G25330 OBART05G25340 OBART05G25370 OBART05G25380 OBART05G25390 OBART05G25420 OBART05G25470
OBART05G25480 OBART05G25510 OBART05G25560 OBART05G25570 OBART05G25590 OBART05G25610 OBART05G25700 OBART05G25730 OBART05G25740 OBART05G25760 OBART05G25780 OBART05G25790 OBART05G25820 OBART05G25830 OBART05G25840 OBART05G25850 OBART05G25860 OBART05G25920 OBART05G25930 OBART05G25950 OBART05G25960 OBART05G25970 OBART05G25980 OBART05G25990 OBART05G26020
OBART05G26030 OBART05G26050 OBART05G26070 OBART05G26100 OBART05G26110 OBART05G26120 OBART05G26160 OBART05G26180 OBART05G26190 OBART05G26200 OBART05G26210 OBART05G26220 OBART05G26240 OBART05G26300 OBART05G26340 OBART05G26410 OBART05G26440 OBART05G26460 OBART05G26480 OBART05G26500 OBART05G26520 OBART05G26530 OBART05G26560 OBART05G26570 OBART05G26620
OBART05G26630 OBART05G26650 OBART05G26690 OBART05G26720 OBART05G26770 OBART05G26780 OBART05G26800 OBART05G26820 OBART05G26840 OBART05G26850 OBART05G26860 OBART05G26870 OBART05G26880 OBART05G26900 OBART05G26930 OBART05G26940 OBART05G26970 OBART05G26980 OBART05G27020 OBART05G27070 OBART05G27080 OBART05G27100 OBART05G27120 OBART05G27140 OBART05G27160
OBART05G27170 OBART05G27240 OBART05G27250 OBART05G27270 OBART05G27310 OBART05G27320 OBART05G27370 OBART05G27410 OBART05G27450 OBART05G27460 OBART05G27500 OBART05G27520 OBART05G27540 OBART05G27550 OBART05G27580 OBART05G27630 OBART05G27640 OBART05G27660 OBART05G27700 OBART05G27750 OBART05G27800 OBART05G27870 OBART05G27880 OBART05G27920 OBART05G27960
OBART05G27970 OBART05G27990 OBART05G28060 OBART05G28080 OBART05G28110 OBART05G28170 OBART05G28200 OBART05G28220 OBART05G28230 OBART05G28270 OBART05G28280 OBART05G28290 OBART06G00020 OBART06G00030 OBART06G00130 OBART06G00160 OBART06G00220 OBART06G00250 OBART06G00290 OBART06G00320 OBART06G00460 OBART06G00500 OBART06G00530 OBART06G00570 OBART06G00590
OBART06G00660 OBART06G00680 OBART06G00700 OBART06G00740 OBART06G00750 OBART06G00760 OBART06G00810 OBART06G00850 OBART06G00890 OBART06G00900 OBART06G01020 OBART06G01030 OBART06G01070 OBART06G01090 OBART06G01110 OBART06G01140 OBART06G01160 OBART06G01200 OBART06G01210 OBART06G01230 OBART06G01280 OBART06G01340 OBART06G01360 OBART06G01380 OBART06G01400
OBART06G01430 OBART06G01440 OBART06G01490 OBART06G01500 OBART06G01530 OBART06G01620 OBART06G01630 OBART06G01660 OBART06G01730 OBART06G01770 OBART06G01820 OBART06G01830 OBART06G01850 OBART06G01870 OBART06G01880 OBART06G01900 OBART06G01910 OBART06G01970 OBART06G02050 OBART06G02090 OBART06G02100 OBART06G02130 OBART06G02140 OBART06G02150 OBART06G02160
OBART06G02170 OBART06G02190 OBART06G02200 OBART06G02220 OBART06G02280 OBART06G02300 OBART06G02310 OBART06G02320 OBART06G02330 OBART06G02350 OBART06G02360 OBART06G02380 OBART06G02390 OBART06G02420 OBART06G02470 OBART06G02500 OBART06G02600 OBART06G02650 OBART06G02700 OBART06G02800 OBART06G02810 OBART06G02830 OBART06G02860 OBART06G02920 OBART06G02940
OBART06G02960 OBART06G02970 OBART06G03050 OBART06G03070 OBART06G03080 OBART06G03240 OBART06G03250 OBART06G03260 OBART06G03270 OBART06G03280 OBART06G03320 OBART06G03330 OBART06G03340 OBART06G03390 OBART06G03490 OBART06G03520 OBART06G03550 OBART06G03560 OBART06G03570 OBART06G03590 OBART06G03640 OBART06G03670 OBART06G03680 OBART06G03700 OBART06G03730
OBART06G03740 OBART06G03770 OBART06G03830 OBART06G03880 OBART06G03890 OBART06G03940 OBART06G03950 OBART06G03990 OBART06G04000 OBART06G04010 OBART06G04030 OBART06G04040 OBART06G04050 OBART06G04060 OBART06G04100 OBART06G04110 OBART06G04130 OBART06G04140 OBART06G04160 OBART06G04170 OBART06G04200 OBART06G04230 OBART06G04240 OBART06G04250 OBART06G04290
OBART06G04300 OBART06G04340 OBART06G04350 OBART06G04450 OBART06G04460 OBART06G04480 OBART06G04500 OBART06G04520 OBART06G04550 OBART06G04570 OBART06G04580 OBART06G04610 OBART06G04630 OBART06G04680 OBART06G04690 OBART06G04710 OBART06G04730 OBART06G04740 OBART06G04760 OBART06G04770 OBART06G04780 OBART06G04810 OBART06G04830 OBART06G04840 OBART06G04850
OBART06G04860 OBART06G04890 OBART06G04910 OBART06G04930 OBART06G04940 OBART06G04950 OBART06G04980 OBART06G04990 OBART06G05000 OBART06G05030 OBART06G05070 OBART06G05100 OBART06G05130 OBART06G05140 OBART06G05150 OBART06G05210 OBART06G05230 OBART06G05250 OBART06G05260 OBART06G05270 OBART06G05280 OBART06G05290 OBART06G05310 OBART06G05330 OBART06G05340
OBART06G05400 OBART06G05420 OBART06G05440 OBART06G05450 OBART06G05470 OBART06G05480 OBART06G05490 OBART06G05500 OBART06G05570 OBART06G05590 OBART06G05640 OBART06G05650 OBART06G05660 OBART06G05690 OBART06G05710 OBART06G05810 OBART06G05870 OBART06G05910 OBART06G05920 OBART06G05940 OBART06G05960 OBART06G06080 OBART06G06090 OBART06G06110 OBART06G06120
OBART06G06130 OBART06G06140 OBART06G06170 OBART06G06200 OBART06G06240 OBART06G06250 OBART06G06290 OBART06G06300 OBART06G06310 OBART06G06320 OBART06G06340 OBART06G06350 OBART06G06360 OBART06G06400 OBART06G06460 OBART06G06480 OBART06G06500 OBART06G06540 OBART06G06560 OBART06G06590 OBART06G06600 OBART06G06630 OBART06G06650 OBART06G06710 OBART06G06720
OBART06G06730 OBART06G06740 OBART06G06790 OBART06G06830 OBART06G06840 OBART06G06880 OBART06G06900 OBART06G06920 OBART06G06930 OBART06G06950 OBART06G06960 OBART06G06980 OBART06G06990 OBART06G07010 OBART06G07020 OBART06G07120 OBART06G07130 OBART06G07140 OBART06G07150 OBART06G07160 OBART06G07200 OBART06G07220 OBART06G07230 OBART06G07250 OBART06G07270
OBART06G07320 OBART06G07330 OBART06G07370 OBART06G07380 OBART06G07410 OBART06G07420 OBART06G07450 OBART06G07460 OBART06G07480 OBART06G07490 OBART06G07500 OBART06G07530 OBART06G07560 OBART06G07590 OBART06G07600 OBART06G07640 OBART06G07680 OBART06G07690 OBART06G07720 OBART06G07760 OBART06G07780 OBART06G07790 OBART06G07800 OBART06G07840 OBART06G07880
OBART06G07920 OBART06G07950 OBART06G07960 OBART06G07970 OBART06G08010 OBART06G08050 OBART06G08070 OBART06G08100 OBART06G08150 OBART06G08180 OBART06G08290 OBART06G08320 OBART06G08340 OBART06G08350 OBART06G08360 OBART06G08370 OBART06G08380 OBART06G08440 OBART06G08470 OBART06G08540 OBART06G08590 OBART06G08600 OBART06G08610 OBART06G08620 OBART06G08630
OBART06G08650 OBART06G08670 OBART06G08680 OBART06G08700 OBART06G08710 OBART06G08720 OBART06G08730 OBART06G08750 OBART06G08760 OBART06G08780 OBART06G08790 OBART06G08820 OBART06G08880 OBART06G08920 OBART06G08970 OBART06G08980 OBART06G08990 OBART06G09160 OBART06G09170 OBART06G09180 OBART06G09220 OBART06G09230 OBART06G09260 OBART06G09270 OBART06G09330
OBART06G09340 OBART06G09350 OBART06G09380 OBART06G09410 OBART06G09420 OBART06G09440 OBART06G09480 OBART06G09490 OBART06G09500 OBART06G09520 OBART06G09530 OBART06G09540 OBART06G09550 OBART06G09590 OBART06G09630 OBART06G09650 OBART06G09680 OBART06G09690 OBART06G09700 OBART06G09710 OBART06G09730 OBART06G09740 OBART06G09770 OBART06G09810 OBART06G09840
OBART06G09850 OBART06G09860 OBART06G09880 OBART06G09920 OBART06G09950 OBART06G09960 OBART06G09990 OBART06G10010 OBART06G10130 OBART06G10160 OBART06G10170 OBART06G10180 OBART06G10200 OBART06G10220 OBART06G10270 OBART06G10300 OBART06G10320 OBART06G10330 OBART06G10370 OBART06G10380 OBART06G10390 OBART06G10420 OBART06G10430 OBART06G10460 OBART06G10470
OBART06G10530 OBART06G10540 OBART06G10640 OBART06G10650 OBART06G10800 OBART06G10820 OBART06G10870 OBART06G10900 OBART06G10970 OBART06G10980 OBART06G11000 OBART06G11010 OBART06G11020 OBART06G11040 OBART06G11060 OBART06G11070 OBART06G11120 OBART06G11140 OBART06G11180 OBART06G11200 OBART06G11210 OBART06G11310 OBART06G11330 OBART06G11350 OBART06G11410
OBART06G11430 OBART06G11480 OBART06G11560 OBART06G11620 OBART06G11630 OBART06G11650 OBART06G11660 OBART06G11670 OBART06G11700 OBART06G11720 OBART06G11770 OBART06G11800 OBART06G11810 OBART06G11840 OBART06G11860 OBART06G11870 OBART06G11890 OBART06G11940 OBART06G11950 OBART06G12030 OBART06G12070 OBART06G12080 OBART06G12180 OBART06G12200 OBART06G12250
OBART06G12260 OBART06G12280 OBART06G12330 OBART06G12360 OBART06G12380 OBART06G12550 OBART06G12640 OBART06G12650 OBART06G12660 OBART06G12700 OBART06G12760 OBART06G12780 OBART06G12820 OBART06G12840 OBART06G12850 OBART06G12900 OBART06G12930 OBART06G12950 OBART06G13010 OBART06G13020 OBART06G13040 OBART06G13050 OBART06G13070 OBART06G13110 OBART06G13130
OBART06G13150 OBART06G13170 OBART06G13260 OBART06G13290 OBART06G13330 OBART06G13350 OBART06G13360 OBART06G13370 OBART06G13380 OBART06G13450 OBART06G13470 OBART06G13480 OBART06G13510 OBART06G13530 OBART06G13540 OBART06G13550 OBART06G13640 OBART06G13690 OBART06G13810 OBART06G13870 OBART06G13900 OBART06G13950 OBART06G14000 OBART06G14040 OBART06G14170
OBART06G14180 OBART06G14200 OBART06G14220 OBART06G14230 OBART06G14240 OBART06G14350 OBART06G14370 OBART06G14380 OBART06G14540 OBART06G14570 OBART06G14600 OBART06G14620 OBART06G14630 OBART06G14640 OBART06G14730 OBART06G14750 OBART06G14790 OBART06G14870 OBART06G14980 OBART06G15020 OBART06G15080 OBART06G15090 OBART06G15110 OBART06G15130 OBART06G15220
OBART06G15250 OBART06G15270 OBART06G15280 OBART06G15290 OBART06G15300 OBART06G15310 OBART06G15320 OBART06G15380 OBART06G15410 OBART06G15440 OBART06G15520 OBART06G15570 OBART06G15610 OBART06G15640 OBART06G15680 OBART06G15720 OBART06G15730 OBART06G15740 OBART06G15780 OBART06G15870 OBART06G15880 OBART06G15890 OBART06G15910 OBART06G15930 OBART06G16050
OBART06G16060 OBART06G16090 OBART06G16110 OBART06G16120 OBART06G16280 OBART06G16300 OBART06G16320 OBART06G16330 OBART06G16360 OBART06G16370 OBART06G16380 OBART06G16440 OBART06G16500 OBART06G16510 OBART06G16540 OBART06G16640 OBART06G16660 OBART06G16670 OBART06G16690 OBART06G16710 OBART06G16730 OBART06G16780 OBART06G16800 OBART06G16850 OBART06G16880
OBART06G16890 OBART06G16900 OBART06G16930 OBART06G16960 OBART06G16970 OBART06G17060 OBART06G17130 OBART06G17170 OBART06G17180 OBART06G17190 OBART06G17220 OBART06G17230 OBART06G17320 OBART06G17340 OBART06G17380 OBART06G17430 OBART06G17440 OBART06G17450 OBART06G17520 OBART06G17530 OBART06G17570 OBART06G17580 OBART06G17590 OBART06G17610 OBART06G17750
OBART06G17820 OBART06G17830 OBART06G17840 OBART06G17900 OBART06G17910 OBART06G17970 OBART06G18000 OBART06G18010 OBART06G18040 OBART06G18050 OBART06G18080 OBART06G18110 OBART06G18120 OBART06G18130 OBART06G18140 OBART06G18180 OBART06G18190 OBART06G18200 OBART06G18220 OBART06G18230 OBART06G18240 OBART06G18250 OBART06G18280 OBART06G18290 OBART06G18310
OBART06G18340 OBART06G18360 OBART06G18400 OBART06G18490 OBART06G18500 OBART06G18520 OBART06G18530 OBART06G18550 OBART06G18570 OBART06G18600 OBART06G18610 OBART06G18620 OBART06G18640 OBART06G18650 OBART06G18660 OBART06G18670 OBART06G18710 OBART06G18730 OBART06G18770 OBART06G18780 OBART06G18790 OBART06G18840 OBART06G18890 OBART06G18950 OBART06G19030
OBART06G19040 OBART06G19050 OBART06G19090 OBART06G19140 OBART06G19150 OBART06G19160 OBART06G19280 OBART06G19300 OBART06G19340 OBART06G19420 OBART06G19560 OBART06G19620 OBART06G19630 OBART06G19640 OBART06G19690 OBART06G19730 OBART06G19750 OBART06G19780 OBART06G19800 OBART06G19810 OBART06G19840 OBART06G19900 OBART06G19940 OBART06G19950 OBART06G19990
OBART06G20010 OBART06G20020 OBART06G20040 OBART06G20050 OBART06G20060 OBART06G20140 OBART06G20170 OBART06G20180 OBART06G20200 OBART06G20210 OBART06G20260 OBART06G20280 OBART06G20290 OBART06G20300 OBART06G20310 OBART06G20320 OBART06G20330 OBART06G20350 OBART06G20360 OBART06G20420 OBART06G20450 OBART06G20470 OBART06G20520 OBART06G20530 OBART06G20550
OBART06G20610 OBART06G20620 OBART06G20630 OBART06G20670 OBART06G20720 OBART06G20740 OBART06G20750 OBART06G20770 OBART06G20800 OBART06G20810 OBART06G20840 OBART06G20870 OBART06G20880 OBART06G20920 OBART06G20930 OBART06G20940 OBART06G20950 OBART06G20960 OBART06G20990 OBART06G21040 OBART06G21060 OBART06G21080 OBART06G21100 OBART06G21150 OBART06G21170
OBART06G21240 OBART06G21270 OBART06G21310 OBART06G21330 OBART06G21340 OBART06G21350 OBART06G21360 OBART06G21380 OBART06G21400 OBART06G21420 OBART06G21440 OBART06G21450 OBART06G21480 OBART06G21500 OBART06G21510 OBART06G21630 OBART06G21640 OBART06G21670 OBART06G21680 OBART06G21690 OBART06G21700 OBART06G21740 OBART06G21770 OBART06G21780 OBART06G21810
OBART06G21850 OBART06G21920 OBART06G21950 OBART06G21960 OBART06G21980 OBART06G21990 OBART06G22000 OBART06G22010 OBART06G22020 OBART06G22050 OBART06G22100 OBART06G22140 OBART06G22150 OBART06G22210 OBART06G22220 OBART06G22230 OBART06G22250 OBART06G22260 OBART06G22300 OBART06G22320 OBART06G22420 OBART06G22430 OBART06G22480 OBART06G22500 OBART06G22520
OBART06G22540 OBART06G22550 OBART06G22600 OBART06G22610 OBART06G22640 OBART06G22650 OBART06G22720 OBART06G22730 OBART06G22740 OBART06G22770 OBART06G22780 OBART06G22790 OBART06G22800 OBART06G22810 OBART06G22820 OBART06G22830 OBART06G22850 OBART06G22910 OBART06G22930 OBART06G23000 OBART06G23010 OBART06G23020 OBART06G23060 OBART06G23080 OBART06G23090
OBART06G23100 OBART06G23120 OBART06G23200 OBART06G23240 OBART06G23250 OBART06G23270 OBART06G23290 OBART06G23310 OBART06G23340 OBART06G23350 OBART06G23400 OBART06G23410 OBART06G23430 OBART06G23440 OBART06G23460 OBART06G23490 OBART06G23500 OBART06G23510 OBART06G23520 OBART06G23530 OBART06G23560 OBART06G23570 OBART06G23580 OBART06G23660 OBART06G23670
OBART06G23730 OBART06G23780 OBART06G23790 OBART06G23820 OBART06G23850 OBART06G23870 OBART06G23880 OBART06G23900 OBART06G23910 OBART06G23940 OBART06G23990 OBART06G24010 OBART06G24020 OBART06G24030 OBART06G24040 OBART06G24050 OBART06G24080 OBART06G24120 OBART06G24130 OBART06G24190 OBART06G24240 OBART06G24250 OBART06G24310 OBART06G24340 OBART06G24360
OBART06G24380 OBART06G24390 OBART06G24450 OBART06G24460 OBART06G24470 OBART06G24490 OBART06G24500 OBART06G24520 OBART06G24640 OBART06G24670 OBART06G24680 OBART06G24690 OBART06G24710 OBART06G24730 OBART06G24750 OBART06G24770 OBART06G24830 OBART06G24840 OBART06G24850 OBART06G24860 OBART06G24890 OBART06G24950 OBART06G24960 OBART06G25020 OBART06G25030
OBART06G25070 OBART06G25160 OBART06G25180 OBART06G25190 OBART06G25200 OBART06G25250 OBART06G25260 OBART06G25300 OBART06G25310 OBART06G25340 OBART06G25370 OBART06G25380 OBART06G25400 OBART06G25410 OBART06G25470 OBART06G25490 OBART06G25500 OBART06G25510 OBART06G25530 OBART06G25560 OBART06G25570 OBART06G25600 OBART06G25700 OBART06G25710 OBART06G25720
OBART06G25750 OBART06G25760 OBART06G25790 OBART06G25840 OBART06G25860 OBART06G25890 OBART06G25970 OBART06G26020 OBART06G26030 OBART06G26040 OBART06G26080 OBART06G26110 OBART06G26160 OBART06G26190 OBART06G26200 OBART06G26220 OBART06G26250 OBART06G26270 OBART06G26290 OBART06G26300 OBART06G26310 OBART06G26320 OBART06G26330 OBART06G26350 OBART06G26360
OBART06G26380 OBART06G26400 OBART06G26440 OBART06G26460 OBART06G26500 OBART06G26530 OBART06G26560 OBART06G26620 OBART06G26660 OBART06G26690 OBART06G26700 OBART06G26710 OBART06G26720 OBART06G26740 OBART06G26760 OBART06G26800 OBART06G26810 OBART06G26830 OBART06G26850 OBART06G26930 OBART06G26980 OBART06G26990 OBART06G27020 OBART06G27030 OBART06G27060
OBART06G27070 OBART06G27080 OBART06G27130 OBART06G27140 OBART06G27150 OBART06G27160 OBART06G27200 OBART06G27220 OBART06G27250 OBART06G27260 OBART06G27280 OBART06G27300 OBART06G27310 OBART06G27320 OBART06G27380 OBART06G27400 OBART06G27420 OBART06G27440 OBART06G27450 OBART06G27480 OBART06G27520 OBART06G27540 OBART06G27550 OBART06G27680 OBART06G27690
OBART06G27700 OBART06G27720 OBART06G27730 OBART06G27780 OBART06G27790 OBART06G27810 OBART06G27850 OBART06G27860 OBART06G27870 OBART06G27900 OBART06G27930 OBART06G27940 OBART06G27990 OBART06G28030 OBART06G28040 OBART06G28110 OBART06G28140 OBART06G28150 OBART06G28170 OBART06G28210 OBART06G28230 OBART06G28240 OBART06G28250 OBART06G28320 OBART06G28330
OBART06G28350 OBART06G28370 OBART06G28380 OBART06G28390 OBART06G28410 OBART07G00090 OBART07G00110 OBART07G00120 OBART07G00130 OBART07G00150 OBART07G00180 OBART07G00190 OBART07G00210 OBART07G00240 OBART07G00260 OBART07G00340 OBART07G00360 OBART07G00430 OBART07G00440 OBART07G00450 OBART07G00470 OBART07G00530 OBART07G00540 OBART07G00550 OBART07G00570
OBART07G00590 OBART07G00610 OBART07G00640 OBART07G00750 OBART07G00760 OBART07G00780 OBART07G00800 OBART07G00820 OBART07G00850 OBART07G00920 OBART07G00950 OBART07G01050 OBART07G01060 OBART07G01070 OBART07G01100 OBART07G01110 OBART07G01140 OBART07G01150 OBART07G01180 OBART07G01190 OBART07G01300 OBART07G01310 OBART07G01340 OBART07G01360 OBART07G01410
OBART07G01430 OBART07G01480 OBART07G01570 OBART07G01590 OBART07G01600 OBART07G01620 OBART07G01630 OBART07G01680 OBART07G01700 OBART07G01710 OBART07G01730 OBART07G01740 OBART07G01770 OBART07G01780 OBART07G01800 OBART07G01820 OBART07G01870 OBART07G01920 OBART07G01970 OBART07G02070 OBART07G02130 OBART07G02150 OBART07G02210 OBART07G02220 OBART07G02230
OBART07G02250 OBART07G02260 OBART07G02270 OBART07G02290 OBART07G02320 OBART07G02330 OBART07G02340 OBART07G02360 OBART07G02370 OBART07G02380 OBART07G02430 OBART07G02440 OBART07G02450 OBART07G02460 OBART07G02470 OBART07G02530 OBART07G02630 OBART07G02640 OBART07G02650 OBART07G02720 OBART07G02730 OBART07G02750 OBART07G02770 OBART07G02790 OBART07G02800
OBART07G02820 OBART07G02830 OBART07G02850 OBART07G02890 OBART07G02900 OBART07G02940 OBART07G02950 OBART07G02960 OBART07G02970 OBART07G02980 OBART07G03030 OBART07G03110 OBART07G03120 OBART07G03130 OBART07G03150 OBART07G03170 OBART07G03180 OBART07G03210 OBART07G03220 OBART07G03240 OBART07G03260 OBART07G03290 OBART07G03310 OBART07G03320 OBART07G03340
OBART07G03350 OBART07G03360 OBART07G03370 OBART07G03390 OBART07G03400 OBART07G03420 OBART07G03460 OBART07G03480 OBART07G03500 OBART07G03510 OBART07G03520 OBART07G03560 OBART07G03580 OBART07G03590 OBART07G03610 OBART07G03620 OBART07G03630 OBART07G03640 OBART07G03660 OBART07G03670 OBART07G03680 OBART07G03720 OBART07G03730 OBART07G03760 OBART07G03770
OBART07G03780 OBART07G03820 OBART07G03840 OBART07G03880 OBART07G03890 OBART07G03910 OBART07G03920 OBART07G03930 OBART07G03990 OBART07G04000 OBART07G04050 OBART07G04080 OBART07G04090 OBART07G04140 OBART07G04160 OBART07G04200 OBART07G04230 OBART07G04280 OBART07G04310 OBART07G04340 OBART07G04350 OBART07G04370 OBART07G04400 OBART07G04430 OBART07G04450
OBART07G04490 OBART07G04500 OBART07G04510 OBART07G04520 OBART07G04530 OBART07G04560 OBART07G04570 OBART07G04620 OBART07G04640 OBART07G04660 OBART07G04690 OBART07G04730 OBART07G04740 OBART07G04760 OBART07G04790 OBART07G04810 OBART07G04830 OBART07G04890 OBART07G04900 OBART07G04920 OBART07G04960 OBART07G04970 OBART07G04980 OBART07G05000 OBART07G05020
OBART07G05040 OBART07G05060 OBART07G05080 OBART07G05110 OBART07G05140 OBART07G05160 OBART07G05170 OBART07G05180 OBART07G05230 OBART07G05250 OBART07G05260 OBART07G05280 OBART07G05320 OBART07G05350 OBART07G05360 OBART07G05370 OBART07G05380 OBART07G05390 OBART07G05410 OBART07G05420 OBART07G05520 OBART07G05670 OBART07G05680 OBART07G05700 OBART07G05770
OBART07G05790 OBART07G05830 OBART07G05860 OBART07G05880 OBART07G05890 OBART07G05900 OBART07G05920 OBART07G05940 OBART07G05980 OBART07G05990 OBART07G06000 OBART07G06010 OBART07G06030 OBART07G06040 OBART07G06080 OBART07G06140 OBART07G06150 OBART07G06170 OBART07G06180 OBART07G06190 OBART07G06200 OBART07G06220 OBART07G06230 OBART07G06240 OBART07G06290
OBART07G06300 OBART07G06310 OBART07G06320 OBART07G06330 OBART07G06340 OBART07G06420 OBART07G06450 OBART07G06480 OBART07G06500 OBART07G06520 OBART07G06580 OBART07G06590 OBART07G06600 OBART07G06620 OBART07G06630 OBART07G06640 OBART07G06650 OBART07G06660 OBART07G06670 OBART07G06680 OBART07G06720 OBART07G06730 OBART07G06740 OBART07G06820 OBART07G06840
OBART07G06850 OBART07G06860 OBART07G06930 OBART07G06980 OBART07G06990 OBART07G07030 OBART07G07040 OBART07G07050 OBART07G07080 OBART07G07110 OBART07G07150 OBART07G07170 OBART07G07200 OBART07G07300 OBART07G07310 OBART07G07360 OBART07G07390 OBART07G07400 OBART07G07430 OBART07G07490 OBART07G07540 OBART07G07590 OBART07G07600 OBART07G07670 OBART07G07680
OBART07G07690 OBART07G07720 OBART07G07740 OBART07G07780 OBART07G07800 OBART07G07810 OBART07G07820 OBART07G07850 OBART07G07860 OBART07G07870 OBART07G07880 OBART07G07890 OBART07G07900 OBART07G07950 OBART07G08000 OBART07G08010 OBART07G08080 OBART07G08090 OBART07G08100 OBART07G08150 OBART07G08320 OBART07G08330 OBART07G08350 OBART07G08380 OBART07G08390
OBART07G08400 OBART07G08410 OBART07G08450 OBART07G08500 OBART07G08510 OBART07G08520 OBART07G08530 OBART07G08540 OBART07G08550 OBART07G08560 OBART07G08590 OBART07G08600 OBART07G08610 OBART07G08670 OBART07G08700 OBART07G08720 OBART07G08760 OBART07G08770 OBART07G08870 OBART07G08900 OBART07G08910 OBART07G08920 OBART07G08940 OBART07G08960 OBART07G09040
OBART07G09060 OBART07G09070 OBART07G09090 OBART07G09110 OBART07G09120 OBART07G09170 OBART07G09190 OBART07G09200 OBART07G09210 OBART07G09250 OBART07G09320 OBART07G09380 OBART07G09390 OBART07G09420 OBART07G09470 OBART07G09480 OBART07G09510 OBART07G09530 OBART07G09610 OBART07G09640 OBART07G09670 OBART07G09680 OBART07G09690 OBART07G09720 OBART07G09770
OBART07G09880 OBART07G09980 OBART07G10010 OBART07G10030 OBART07G10070 OBART07G10080 OBART07G10090 OBART07G10140 OBART07G10200 OBART07G10210 OBART07G10230 OBART07G10280 OBART07G10290 OBART07G10300 OBART07G10370 OBART07G10420 OBART07G10450 OBART07G10540 OBART07G10570 OBART07G10710 OBART07G10740 OBART07G10770 OBART07G10800 OBART07G10830 OBART07G10890
OBART07G10920 OBART07G10940 OBART07G10950 OBART07G11010 OBART07G11030 OBART07G11060 OBART07G11070 OBART07G11100 OBART07G11130 OBART07G11140 OBART07G11200 OBART07G11210 OBART07G11290 OBART07G11300 OBART07G11310 OBART07G11320 OBART07G11330 OBART07G11370 OBART07G11380 OBART07G11470 OBART07G11500 OBART07G11530 OBART07G11560 OBART07G11570 OBART07G11650
OBART07G11680 OBART07G11690 OBART07G11720 OBART07G11730 OBART07G11790 OBART07G11900 OBART07G11950 OBART07G11970 OBART07G11990 OBART07G12000 OBART07G12010 OBART07G12070 OBART07G12090 OBART07G12100 OBART07G12110 OBART07G12150 OBART07G12180 OBART07G12200 OBART07G12210 OBART07G12230 OBART07G12250 OBART07G12260 OBART07G12280 OBART07G12290 OBART07G12340
OBART07G12380 OBART07G12410 OBART07G12490 OBART07G12500 OBART07G12510 OBART07G12520 OBART07G12550 OBART07G12580 OBART07G12650 OBART07G12690 OBART07G12780 OBART07G12790 OBART07G12820 OBART07G12830 OBART07G12860 OBART07G12940 OBART07G12960 OBART07G12990 OBART07G13010 OBART07G13030 OBART07G13070 OBART07G13080 OBART07G13120 OBART07G13140 OBART07G13230
OBART07G13250 OBART07G13320 OBART07G13370 OBART07G13440 OBART07G13450 OBART07G13480 OBART07G13520 OBART07G13580 OBART07G13630 OBART07G13680 OBART07G13690 OBART07G13700 OBART07G13740 OBART07G13750 OBART07G13760 OBART07G13770 OBART07G13780 OBART07G13800 OBART07G13820 OBART07G13870 OBART07G13900 OBART07G13910 OBART07G13920 OBART07G13930 OBART07G13940
OBART07G13950 OBART07G13960 OBART07G13970 OBART07G13980 OBART07G14000 OBART07G14010 OBART07G14050 OBART07G14090 OBART07G14110 OBART07G14120 OBART07G14130 OBART07G14150 OBART07G14190 OBART07G14200 OBART07G14220 OBART07G14260 OBART07G14270 OBART07G14320 OBART07G14340 OBART07G14350 OBART07G14410 OBART07G14450 OBART07G14460 OBART07G14500 OBART07G14540
OBART07G14570 OBART07G14600 OBART07G14610 OBART07G14620 OBART07G14630 OBART07G14700 OBART07G14740 OBART07G14760 OBART07G14770 OBART07G14810 OBART07G14860 OBART07G14960 OBART07G14990 OBART07G15050 OBART07G15060 OBART07G15070 OBART07G15110 OBART07G15120 OBART07G15140 OBART07G15170 OBART07G15190 OBART07G15210 OBART07G15230 OBART07G15290 OBART07G15300
OBART07G15310 OBART07G15330 OBART07G15340 OBART07G15450 OBART07G15460 OBART07G15470 OBART07G15510 OBART07G15530 OBART07G15560 OBART07G15610 OBART07G15630 OBART07G15660 OBART07G15670 OBART07G15690 OBART07G15710 OBART07G15750 OBART07G15760 OBART07G15770 OBART07G15780 OBART07G15820 OBART07G15840 OBART07G15880 OBART07G15890 OBART07G15930 OBART07G15950
OBART07G15960 OBART07G15990 OBART07G16050 OBART07G16060 OBART07G16090 OBART07G16110 OBART07G16120 OBART07G16130 OBART07G16150 OBART07G16160 OBART07G16210 OBART07G16220 OBART07G16240 OBART07G16280 OBART07G16290 OBART07G16300 OBART07G16330 OBART07G16350 OBART07G16360 OBART07G16420 OBART07G16540 OBART07G16570 OBART07G16590 OBART07G16630 OBART07G16660
OBART07G16670 OBART07G16740 OBART07G16820 OBART07G16830 OBART07G16910 OBART07G16990 OBART07G17050 OBART07G17110 OBART07G17140 OBART07G17150 OBART07G17170 OBART07G17180 OBART07G17240 OBART07G17250 OBART07G17260 OBART07G17280 OBART07G17320 OBART07G17330 OBART07G17350 OBART07G17360 OBART07G17410 OBART07G17530 OBART07G17550 OBART07G17560 OBART07G17590

Regulon: OBART06G06020 targets
